Dimethylallyl diphosphate biosynthesis in Halomonas icarae

Class: Isoprenoid biosynthesis. Proteins placed by automatic annotation (unreviewed entries).

Sub-pathway: dimethylallyl diphosphate from (2E)-4-hydroxy-3-methylbutenyl diphosphate
Step 1 of 1: 4-hydroxy-3-methylbut-2-enyl diphosphate reductase (EC 1.17.7.4). Genes: ispH (GRB80_14430, A0A7X4W118)
  isopentenyl diphosphate + 2 oxidized [2Fe-2S]-[ferredoxin] + H2O = (2E)-4-hydroxy-3-methylbut-2-enyl diphosphate + 2 reduced [2Fe-2S]-[ferredoxin] + 2 H(+) [RHEA:24488]
  dimethylallyl diphosphate + 2 oxidized [2Fe-2S]-[ferredoxin] + H2O = (2E)-4-hydroxy-3-methylbut-2-enyl diphosphate + 2 reduced [2Fe-2S]-[ferredoxin] + 2 H(+) [RHEA:24825]
